Organism: Thamnidium elegans. Proteins placed by automatic annotation (unreviewed entries).

Member: glycine hydroxymethyltransferase (EC 2.1.2.1). Genes: INT48_005082 (A0A8H7SHW4), INT48_008483 (A0A8H7VQR3)
  (6R)-5,10-methylene-5,6,7,8-tetrahydrofolate + glycine + H2O = (6S)-5,6,7,8-tetrahydrofolate + L-serine [RHEA:15481]
Other members. Genes: INT48_002376 (A0A8H7SWJ2), INT48_002142 (A0A8H7T0W6), INT48_003736 (A0A8H7VX13), INT48_006574 (A0A8H7VXQ3), INT48_001872 (A0A8H7W064)

Pathway: tetrahydrofolate interconversion (one-carbon metabolism) in Thamnidium elegans.
